Galactose metabolism in unclassified Oscillibacter (metagenomic species pangenome msp_0841)
Subsystem of Gut microbiome atlas model msp_0841, a genome-scale metabolic model of unclassified Oscillibacter (metagenomic species pangenome msp_0841). It holds 3 reactions.
The model file names no subsystems; reactions are grouped by the subsystem or pathway that their identifiers have in BiGG, VMH, KEGG or MetaCyc, so a group may be only a fragment of its pathway.

reaction | equation | compartment | EC | gene rule | PMID
UDPglucose 4-epimerase | UDP-glucose ⇌ UDP-galactose | cytosol | 5.1.3.2 | - | -
alpha-D-Glucoside glucohydrolase | H2O + Sucrose → D-Glucose + D-Fructose | cytosol | 3.2.1.20, 3.2.1.26, 3.2.1.48 | - | -
ATP:D-tagatose-6-phosphate 1-phosphotransferase | ATP + D-Tagatose 6-phosphate → ADP + D-Tagatose 1,6-biphosphate | cytosol | 2.7.1.11, 2.7.1.144, 2.7.1.145, 2.7.1.56 | - | -